UDP-alpha-D-glucuronate biosynthesis in Petrotoga mexicana DSM 14811

Class: Nucleotide-sugar biosynthesis. Proteins placed by automatic annotation (unreviewed entries).

Sub-pathway: UDP-alpha-D-glucuronate from UDP-alpha-D-glucose
Step 1 of 1: UDP-glucose 6-dehydrogenase (EC 1.1.1.22). Genes: X927_03495 (A0A2K1PBB7)
  UDP-alpha-D-glucose + 2 NAD(+) + H2O = UDP-alpha-D-glucuronate + 2 NADH + 3 H(+) [RHEA:23596]
